Polyamine metabolism > putrescine biosynthesis > cytosolic pathway
Elaeis guineensis, MapMan bin assignment (PLAZA 5.0)

Identifier: 8.1.2
Parent bin: Polyamine metabolism > putrescine biosynthesis
Child terms with annotated genes: Polyamine metabolism > putrescine biosynthesis > cytosolic pathway > ornithine decarboxylase (1)

Polyamine metabolism > putrescine biosynthesis > cytosolic pathway > ornithine decarboxylase (1):
p5.00_sc00014_p0126
